Secondary metabolism > terpenoids > carotenoid biosynthesis > apocarotenoids > class-CCD1 carotenoid cleavage dioxygenase
Setaria viridis, MapMan bin assignment (PLAZA 5.0)

Identifier: 9.1.6.3.1
Parent bin: Secondary metabolism > terpenoids > carotenoid biosynthesis > apocarotenoids

Genes assigned to this bin (1):
- LOC117848941 (carotenoid 9,10(9',10')-cleavage dioxygenase)
